Methylerythritol phosphate pathway

Organism: Oryza officinalis
Source: Plant Reactome R-OOF-1119464; GO: isopentenyl diphosphate biosynthetic process, methylerythritol phosphate pathway (GO:0019288)

Inferred computationally, by protein orthology, from the curated rice pathway; names of forms and residue numbers follow that pathway's proteins.

Parent pathway: Cofactor biosyntheses

Steps, following the curated links (steps without a link are placed after those that make their inputs):

Step 1: 1-deoxy-D-xylulose-5-phosphate synthase
Reaction: GA3P + PYR -> 1-deoxy-D-xylulose 5-phosphate + CO2
Takes place in: plastid stroma
Catalysed by: 1-deoxy-D-xylulose-5-phosphate synthase, 1-deoxy-D-xylulose-5-phosphate synthase activity (EC 2.2.1.7)
Where:
  GA3P = D-glyceraldehyde 3-phosphate(2-)
  PYR = pyruvate
  1-deoxy-D-xylulose-5-phosphate synthase = any of Homologues of transketolase (LOC_OS05G33840.1), Homologues of transketolase (LOC_OS06G05100.1)
  Homologues of transketolase (LOC_OS05G33840.1) = any of OfLcomp14847_c0_seq2, OfLcomp14847_c0_seq4, OfLcomp14847_c0_seq3
  Homologues of transketolase (LOC_OS06G05100.1) = any of OfLcomp9699_c0_seq3, OfLcomp9699_c0_seq1, OfLcomp9699_c0_seq2

Step 2: 2-C-methyl-D-erythritol-4-phosphate+NADP+->1-deoxy-D-xylulose 5-phosphate+NADPH
Reaction: 1-deoxy-D-xylulose 5-phosphate + NADPH -> 2-C-methyl-D-erythritol-4-phosphate + NADP+
Takes place in: plastid stroma
Catalysed by: OfLcomp806_c0_seq1, 1-deoxy-D-xylulose-5-phosphate reductoisomerase activity (EC 1.1.1.267)
Where:
  2-C-methyl-D-erythritol-4-phosphate = 2-C-methyl-D-erythritol 4-(dihydrogen phosphate)
Follows, from another pathway: 1-deoxy-D-xylulose-5-phosphate synthase (in Pyridoxal 5'-phosphate biosynthesis)
Leads to: step 3

Step 3: 2-C-methyl-D-erythritol 4-phosphate cytidylyltransferase
Reaction: 2-C-methyl-D-erythritol-4-phosphate + CTP -> 4-(cytidine 5'-diphospho)-2-C-methyl-D-erythritol + PPi
Takes place in: plastid stroma
Catalysed by: Homologues of 2-C-methyl-D-erythritol 4-phosphate cytidylyltransferase (LOC_OS01G66360.1), 2-C-methyl-D-erythritol 4-phosphate cytidylyltransferase activity (EC 2.7.7.60)
Where:
  4-(cytidine 5'-diphospho)-2-C-methyl-D-erythritol = 4-CDP-2-C-methyl-D-erythritol
  Homologues of 2-C-methyl-D-erythritol 4-phosphate cytidylyltransferase (LOC_OS01G66360.1) = any of OfLcomp1947_c0_seq8, OfLcomp1947_c0_seq5, OfLcomp1947_c0_seq6, OfLcomp274952_c0_seq1, OfLcomp1947_c0_seq4, OfLcomp1947_c0_seq7, OfLcomp1947_c0_seq3
Leads to: step 4

Step 4: 4-(cytidine 5'-diphospho)-2-C-methyl-D-erythritol kinase
Reaction: 4-(cytidine 5'-diphospho)-2-C-methyl-D-erythritol + ATP -> 2-phospho-4-(cytidine 5'-diphospho)-2-C-methyl-D-erythritol + ADP
Takes place in: plastid stroma
Catalysed by: Homologues of GHMP kinases ATP-binding protein (LOC_OS01G58790.1), 4-(cytidine 5'-diphospho)-2-C-methyl-D-erythritol kinase activity (EC 2.7.1.148)
Where:
  2-phospho-4-(cytidine 5'-diphospho)-2-C-methyl-D-erythritol = 4-CDP-2-C-methyl-D-erythritol 2-phosphate
  Homologues of GHMP kinases ATP-binding protein (LOC_OS01G58790.1) = any of OfLcomp3000_c0_seq2, OfLcomp3000_c0_seq1
Leads to: step 5

Step 5: 2-C-methyl-D-erythritol 2,4-cyclodiphosphate synthase
Reaction: 2-phospho-4-(cytidine 5'-diphospho)-2-C-methyl-D-erythritol -> 2-C-methyl-D-erythritol-2,4-cyclodiphosphate + cytidine 5'-monophosphate
Takes place in: plastid stroma
Catalysed by: OfLcomp2328_c0_seq1, 2-C-methyl-D-erythritol 2,4-cyclodiphosphate synthase activity (EC 4.6.1.12)
Where:
  2-C-methyl-D-erythritol-2,4-cyclodiphosphate = 2-C-methyl-D-erythritol 2,4-cyclic diphosphate
Leads to: step 6

Step 6: 1-hydroxy-2-methyl-2-(E)-butenyl 4-diphosphate+H2O+a protein disulfide->2-C-methyl-D-erythritol-2,4-cyclodiphosphate+a protein dithiol
Reaction: 2-C-methyl-D-erythritol-2,4-cyclodiphosphate + a protein dithiol -> 1-hydroxy-2-methyl-2-(E)-butenyl 4-diphosphate + a protein disulfide + H2O
Takes place in: plastid stroma
Catalysed by: OfLcomp841_c0_seq1, oxidoreductase activity, acting on CH or CH2 groups, disulfide as acceptor (EC 1.17.4)
Where:
  a protein dithiol = protein dithiol
  1-hydroxy-2-methyl-2-(E)-butenyl 4-diphosphate = (2E)-4-hydroxy-3-methylbut-2-en-1-yl diphosphate
  a protein disulfide = protein disulfide

Step 7: 1-hydroxy-2-methyl-2-(E)-butenyl 4-diphosphate+NAD(P)H+H+->delta3-isopentenyl-PP+NAD(P)++H2O
Reaction: 1-hydroxy-2-methyl-2-(E)-butenyl 4-diphosphate + NAD(P)H + H+ -> IPPP + H2O + NAD(P)+
Takes place in: plastid stroma
Catalysed by: OfLcomp314_c0_seq1, 4-hydroxy-3-methylbut-2-enyl diphosphate reductase activity (EC 1.17.7.4)
Where:
  NAD(P)H = any of NADH, NADPH
  IPPP = isopentenyl diphosphate(3-)
  NAD(P)+ = any of NAD+, NADP+
Leads to: step 8
Leads on, in another pathway, to: isopentenyl-diphosphate delta-isomerase (in Mevalonate pathway)

Step 8: Isopentenyl-diphosphate delta-isomerase
Reaction: IPPP -> DMAPP
Takes place in: plastid stroma
Where:
  DMAPP = prenyl diphosphate
Follows, from another pathway: diphosphomevalonate decarboxylase (in Mevalonate pathway)

Step 9: 1-hydroxy-2-methyl-2-(E)-butenyl 4-diphosphate+NAD(P)H+H+->dimethylallyl-PP+NAD(P)++H2O
Reaction: 1-hydroxy-2-methyl-2-(E)-butenyl 4-diphosphate + NAD(P)H + H+ -> DMAPP + NAD(P)+ + H2O
Takes place in: plastid stroma
Catalysed by: OfLcomp314_c0_seq1, 4-hydroxy-3-methylbut-2-enyl diphosphate reductase activity (EC 1.17.7.4)

Genes (19): OfLcomp14847_c0_seq2, OfLcomp14847_c0_seq3, OfLcomp14847_c0_seq4, OfLcomp1947_c0_seq3, OfLcomp1947_c0_seq4, OfLcomp1947_c0_seq5, OfLcomp1947_c0_seq6, OfLcomp1947_c0_seq7, OfLcomp1947_c0_seq8, OfLcomp2328_c0_seq1, OfLcomp274952_c0_seq1, OfLcomp3000_c0_seq1, OfLcomp3000_c0_seq2, OfLcomp314_c0_seq1, OfLcomp806_c0_seq1, OfLcomp841_c0_seq1, OfLcomp9699_c0_seq1, OfLcomp9699_c0_seq2, OfLcomp9699_c0_seq3